Atrazine degradation in Allorhizobium ampelinum S4

Class: Xenobiotic degradation. Proteins placed by automatic annotation (unreviewed entries).

Sub-pathway: biuret from cyanurate
Step 1 of 1: cyanuric acid amidohydrolase (EC 3.5.2.15). Genes: Avi_5653 (B9K1J2)
  cyanurate + H2O = 1-carboxybiuret + H(+) [RHEA:70363]
